Organism: Carpinus fangiana
Source: MapMan bin assignment (PLAZA 5.0)

Genes assigned to this bin (2):
- Cfa008155
- Cfa024848

MapMan bin: Cell cycle organisation > mitosis and meiosis > chromatin condensation > condensin I/II complex > component CAP-E2/SMC2
Identifier: 13.3.1.1.2
Parent bin: Cell cycle organisation > mitosis and meiosis > chromatin condensation > condensin I/II complex
